Organism: Izhakiella australiensis. Proteins placed by automatic annotation (unreviewed entries).

Other members. Genes: arnT (BTJ39_09565, A0A1S8YM92)

Pathway: 4-amino-4-deoxy-beta-L-arabinose-lipid A biosynthesis (lipopolysaccharide metabolism) in Izhakiella australiensis.
